A KEGG organism pathway
Organism: Anaerococcus vaginalis (Prokaryotes > Bacteria > other Bacillota > Anaerococcus)
Derived from the reference map by orthology, which does not show that the pathway is active here.

## Reaction sequence 1
1. 5-(2-Hydroxyethyl)-4-methylthiazole => 4-Methyl-5-(2-phosphooxyethyl)thiazole. ATP + 5-(2-Hydroxyethyl)-4-methylthiazole <=> ADP + 4-Methyl-5-(2-phosphooxyethyl)thiazole (R04448, EC 2.7.1.50). Catalysed by hydroxyethylthiazole kinase: thiM (I6H45_07425).
2. New starting compound: 4-Amino-5-hydroxymethyl-2-methylpyrimidine => 4-Amino-2-methyl-5-(phosphooxymethyl)pyrimidine. ATP + 4-Amino-5-hydroxymethyl-2-methylpyrimidine <=> ADP + 4-Amino-2-methyl-5-(phosphooxymethyl)pyrimidine (R03471, EC 2.7.1.49). Catalysed by hydroxymethylpyrimidine/phosphomethylpyrimidine kinase: thiD (I6H45_00985).
3. 4-Amino-2-methyl-5-(phosphooxymethyl)pyrimidine => 4-Amino-5-hydroxymethyl-2-methylpyrimidine diphosphate. ATP + 4-Amino-2-methyl-5-(phosphooxymethyl)pyrimidine <=> ADP + 4-Amino-5-hydroxymethyl-2-methylpyrimidine diphosphate (R04509, EC 2.7.4.7). Catalysed by hydroxymethylpyrimidine/phosphomethylpyrimidine kinase: thiD.
4. 4-Amino-5-hydroxymethyl-2-methylpyrimidine diphosphate + 4-Methyl-5-(2-phosphooxyethyl)thiazole => Thiamin monophosphate. 4-Amino-5-hydroxymethyl-2-methylpyrimidine diphosphate + 4-Methyl-5-(2-phosphooxyethyl)thiazole <=> Diphosphate + Thiamin monophosphate (R03223, EC 2.5.1.3). Catalysed by thiamine-phosphate pyrophosphorylase: thiE (I6H45_07420).

## Reaction sequence 2 (genes listed for only part of it)
1. Sulfur-carrier protein => Adenylyl-[sulfur-carrier protein]. Sulfur-carrier protein + ATP <=> Adenylyl-[sulfur-carrier protein] + Diphosphate (R07459, EC 2.7.7.73). Catalysed by sulfur carrier protein ThiS adenylyltransferase: thiF (I6H45_07445).
2. Adenylyl-[sulfur-carrier protein] => Thiocarboxy-[sulfur-carrier protein]. [Enzyme]-S-sulfanylcysteine + Adenylyl-[sulfur-carrier protein] + Reduced acceptor <=> AMP + Thiocarboxy-[sulfur-carrier protein] + [Enzyme]-cysteine + Acceptor (R07461, EC 2.8.1.4). Catalysed by tRNA uracil 4-sulfurtransferase: thiI (I6H45_04740).
3. New starting compound: L-Tyrosine => Iminoglycine. L-Tyrosine + S-Adenosyl-L-methionine + Reduced acceptor <=> Iminoglycine + 4-Cresol + 5'-Deoxyadenosine + L-Methionine + Acceptor (R10246, EC 4.1.99.19). Catalysed by 2-iminoacetate synthase: hydG (I6H45_05445), thiH (I6H45_07435).
4. 1-Deoxy-D-xylulose 5-phosphate + Iminoglycine + Thiocarboxy-[sulfur-carrier protein] => 2-[(2R,5Z)-2-Carboxy-4-methylthiazol-5(2H)-ylidene]ethyl phosphate. 1-Deoxy-D-xylulose 5-phosphate + Iminoglycine + Thiocarboxy-[sulfur-carrier protein] <=> 2-[(2R,5Z)-2-Carboxy-4-methylthiazol-5(2H)-ylidene]ethyl phosphate + Sulfur-carrier protein + 2 H2O (R10247, EC 2.8.1.10). Catalysed by thiazole synthase: I6H45_07440.
5. 2-[(2R,5Z)-2-Carboxy-4-methylthiazol-5(2H)-ylidene]ethyl phosphate => 2-(2-Carboxy-4-methylthiazol-5-yl)ethyl phosphate. Reaction R09977. No gene is listed for this step.
6. New starting compound: Aminoimidazole ribotide => 4-Amino-2-methyl-5-(phosphooxymethyl)pyrimidine. Aminoimidazole ribotide + S-Adenosyl-L-methionine <=> 4-Amino-2-methyl-5-(phosphooxymethyl)pyrimidine + 5'-Deoxyadenosine + L-Methionine + Formate + CO (R03472, EC 4.1.99.17). Catalysed by phosphomethylpyrimidine synthase: thiC (I6H45_05765).
7. 4-Amino-2-methyl-5-(phosphooxymethyl)pyrimidine => 4-Amino-5-hydroxymethyl-2-methylpyrimidine diphosphate. Reaction R04509 (thiD), as in step 3 of reaction sequence 1.
8. 4-Amino-5-hydroxymethyl-2-methylpyrimidine diphosphate + 2-(2-Carboxy-4-methylthiazol-5-yl)ethyl phosphate => Thiamin monophosphate. 4-Amino-5-hydroxymethyl-2-methylpyrimidine diphosphate + 2-(2-Carboxy-4-methylthiazol-5-yl)ethyl phosphate <=> Thiamin monophosphate + Diphosphate + CO2 (R10712, EC 2.5.1.3). Catalysed by thiamine-phosphate pyrophosphorylase: thiE.
9. Thiamin monophosphate => Thiamin diphosphate. Reaction R00617. No gene is listed for this step.

## Further reactions
* Thiamin monophosphate => Thiamine. Thiamin monophosphate + H2O <=> Thiamine + Orthophosphate (R02135, EC 3.1.3.100). Catalysed by ribosome biogenesis GTPase / thiamine phosphate phosphatase: rsgA (I6H45_03740).
* Thiamine => Thiamin diphosphate. ATP + Thiamine <=> AMP + Thiamin diphosphate (R00619, EC 2.7.6.2). Catalysed by thiamine pyrophosphokinase: I6H45_01440.
* Thiamin diphosphate => Thiamin monophosphate. Thiamin diphosphate + H2O <=> Thiamin monophosphate + Orthophosphate (R00615, EC 3.6.1.-). Catalysed by ribosome biogenesis GTPase / thiamine phosphate phosphatase: rsgA.
* Thiamin diphosphate => Thiamin triphosphate. Thiamin diphosphate + ADP <=> Thiamin triphosphate + AMP (R11319, EC 2.7.4.3). Catalysed by adenylate kinase: I6H45_01780.
* [Enzyme]-cysteine + L-Cysteine => [Enzyme]-S-sulfanylcysteine. [Enzyme]-cysteine + L-Cysteine <=> [Enzyme]-S-sulfanylcysteine + L-Alanine (R07460, EC 2.8.1.7). Catalysed by cysteine desulfurase: I6H45_02590, I6H45_04735.

This pathway is Thiamine metabolism - Anaerococcus vaginalis.
KEGG pathway avg00730
Class: Metabolism > Metabolism of cofactors and vitamins

## Modules complete in this genome
* Thiamine salvage pathway, HMP/HET => TMP (M00899)
